Selenocysteinyl-tRNA(Sec) biosynthesis in Halonotius aquaticus

Class: Aminoacyl-tRNA biosynthesis. Proteins placed by automatic annotation (unreviewed entries).

Sub-pathway: L-seryl-tRNA(Sec) from L-serine and tRNA(Sec)
Step 1 of 1: serine--tRNA ligase (EC 6.1.1.11). Genes: serS (DM826_01095, A0A3A6PSV7)
  tRNA(Ser) + L-serine + ATP = L-seryl-tRNA(Ser) + AMP + diphosphate + H(+) [RHEA:12292]
  tRNA(Sec) + L-serine + ATP = L-seryl-tRNA(Sec) + AMP + diphosphate + H(+) [RHEA:42580]
